Organism: Nocardioides gansuensis. Proteins placed by automatic annotation (unreviewed entries).

Member: diacylglycerol O-acyltransferase (EC 2.3.1.20). Genes: DDE18_16320 (A0A2T8F780), DDE18_17550 (A0A2T8F7S7), DDE18_04725 (A0A2T8FD50)
  an acyl-CoA + a 1,2-diacyl-sn-glycerol = a triacyl-sn-glycerol + CoA [RHEA:10868]

Pathway: triacylglycerol biosynthesis (glycerolipid metabolism) in Nocardioides gansuensis.
